Organism: Salvia bowleyana
Source: MapMan bin assignment (PLAZA 5.0)

Genes assigned to this bin (2):
- SalBow1G7741
- SalBow6G4225

MapMan bin: Carbohydrate metabolism > oligosaccharide metabolism > raffinose alpha-galactosidase
Identifier: 3.4.4
Parent bin: Carbohydrate metabolism > oligosaccharide metabolism
